Pathway: Glutathione metabolism - Limosilactobacillus oris
KEGG pathway lor00480
Organism: Limosilactobacillus oris (Prokaryotes > Bacteria > Bacilli > Limosilactobacillus)
Projected from a reference pathway through KEGG orthologs, so not all of it need apply to this organism.
Class: Metabolism > Metabolism of other amino acids

Reactions
  L-Glutamate => gamma-L-Glutamyl-L-cysteine. ATP + L-Glutamate + L-Cysteine <=> ADP + Orthophosphate + gamma-L-Glutamyl-L-cysteine (R00894, EC 6.3.2.2). Catalysed by glutamate---cysteine ligase: AYI71_02555, AYI71_05860, AYI71_11615, AYI71_13560, AYI71_13890.
  5-Oxoproline => L-Glutamate. ATP + 5-Oxoproline + 2 H2O <=> ADP + Orthophosphate + L-Glutamate (R00251, EC 3.5.2.9). Catalysed by 5-oxoprolinase (ATP-hydrolysing) subunit A: AYI71_10660.
  NADPH + Glutathione disulfide => NADP+ + Glutathione. 2 Glutathione + NADP+ <=> Glutathione disulfide + NADPH + H+ (R00115, EC 1.8.1.7). Catalysed by glutathione reductase (NADPH): AYI71_00835, AYI71_10590.
  Cys-Gly => Glycine + L-Cysteine. Cys-Gly + H2O <=> L-Cysteine + Glycine (R00899, EC 3.4.11.2). Catalysed by aminopeptidase N: AYI71_04870, AYI71_08460.
  R-S-Cysteinylglycine => S-Substituted L-cysteine + Glycine. R-S-Cysteinylglycine + H2O <=> S-Substituted L-cysteine + Glycine (R04951, EC 3.4.11.2). Catalysed by aminopeptidase N: AYI71_04870, AYI71_08460.
  NADP+ => NADPH. 6-Phospho-D-gluconate + NADP+ <=> D-Ribulose 5-phosphate + CO2 + NADPH + H+ (R01528, EC 1.1.1.44). Catalysed by 6-phosphogluconate dehydrogenase: AYI71_02860, AYI71_09800.
  NADP+ => NADPH. beta-D-Glucose 6-phosphate + NADP+ <=> D-Glucono-1,5-lactone 6-phosphate + NADPH + H+ (R02736, EC 1.1.1.363, 1.1.1.49). Catalysed by glucose-6-phosphate 1-dehydrogenase: AYI71_02865, AYI71_09805.
